AGORA2 Pelomonas saccharophila DSM 654: Vitamin B2 metabolism
Organism: Pelomonas saccharophila DSM 654
13 reactions and 13 genes.
Reactions are grouped by the subsystem they have in other AGORA2 strains.

- D-ribulose 5-phosphate(2-) → 3,4-dihydroxy-2-butanone 4-phosphate + Formate + H+ in the cytoplasm. 3,4-Dihydroxy-2-butanone-4-phosphate synthase (EC 4.1.99.12), encoded by (Pelomonas_saccharophila_DSM_654__.RAST.CDS.3238 or Pelomonas_saccharophila_DSM_654__.RAST.CDS.3625) and (Pelomonas_saccharophila_DSM_654__.RAST.CDS.3238 or Pelomonas_saccharophila_DSM_654__.RAST.CDS.3625).
- 4-(1-D-Ribitylamino)-5-aminouracil + 3,4-dihydroxy-2-butanone 4-phosphate → 6,7-Dimethyl-8-(1-D-ribityl)lumazine + 2 H2O + phosphate in the cytoplasm. riboflavin synthase (EC 2.5.1.9), encoded by Pelomonas_saccharophila_DSM_654__.RAST.CDS.4122 or Pelomonas_saccharophila_DSM_654__.RAST.CDS.3237.
- 2 6,7-Dimethyl-8-(1-D-ribityl)lumazine → 4-(1-D-Ribitylamino)-5-aminouracil + Riboflavin in the cytoplasm. riboflavin synthase (EC 2.5.1.9), encoded by Pelomonas_saccharophila_DSM_654__.RAST.CDS.378.
- ATP + Riboflavin → ADP + FMN + H+ in the cytoplasm. Riboflavin Kinase (EC 2.7.1.26), encoded by Pelomonas_saccharophila_DSM_654__.RAST.CDS.1854 and Pelomonas_saccharophila_DSM_654__.RAST.CDS.1854.
- ATP + FMN + H+ → FAD + Diphosphate in the cytoplasm. FMN Adenylyltransferase (EC 2.7.7.2), encoded by Pelomonas_saccharophila_DSM_654__.RAST.CDS.1854 and Pelomonas_saccharophila_DSM_654__.RAST.CDS.1854.
- FMN + H+ + NADH → Reduced FMN + NAD+ in the cytoplasm. FMN reductase (EC 1.5.1.29), encoded by Pelomonas_saccharophila_DSM_654__.RAST.CDS.3161.
- 4 Fe2+ + 4 H+ + O2 → 4 Fe3+ + 2 H2O in the cytoplasm. Ferroxidase (EC 1.16.3.1), encoded by Pelomonas_saccharophila_DSM_654__.RAST.CDS.1725.
- GTP + 3 H2O → 2,5-Diamino-6-hydroxy-4-(5-phosphoribosylamino)-pyrimidine + Formate + 2 H+ + Diphosphate in the cytoplasm. GTP cyclohydrolase II (EC 3.5.4.25), encoded by Pelomonas_saccharophila_DSM_654__.RAST.CDS.3625 or Pelomonas_saccharophila_DSM_654__.RAST.CDS.3238.
- 2,5-Diamino-6-hydroxy-4-(5-phosphoribosylamino)-pyrimidine + H2O + H+ → 5-Amino-6-(5-phosphoribosylamino)uracil + Ammonium in the cytoplasm. diaminohydroxyphosphoribosylaminopyrimidine deaminase (EC 3.5.4.26), encoded by Pelomonas_saccharophila_DSM_654__.RAST.CDS.3239 and Pelomonas_saccharophila_DSM_654__.RAST.CDS.3239.
- 5-Amino-6-(5-phosphoribosylamino)uracil + H+ + NADPH → 5-Amino-6-(5-phosphoribitylamino)uracil + NADP+ in the cytoplasm. 5-amino-6-(5-phosphoribosylamino)uracil reductase (EC 1.1.1.193), encoded by Pelomonas_saccharophila_DSM_654__.RAST.CDS.3239.
- 5-Amino-6-(5-phosphoribitylamino)uracil + H2O → 4-(1-D-Ribitylamino)-5-aminouracil + phosphate in the cytoplasm. pyrimidine phosphatase (EC 3.1.3.-), no gene assigned.
- ATP + GTP → AMP + Guanosine 3-diphosphate 5-triphosphate + H+ in the cytoplasm. GTP diphosphokinase (EC 2.7.6.5), encoded by Pelomonas_saccharophila_DSM_654__.RAST.CDS.3541 or Pelomonas_saccharophila_DSM_654__.RAST.CDS.3390.
- H2O + NMN → phosphate + N-Ribosylnicotinamide in the cytoplasm. 5-Nucleotidase (dTMP) (EC 3.1.3.35, 3.1.3.5, 3.1.3.89), encoded by Pelomonas_saccharophila_DSM_654__.RAST.CDS.4005 or Pelomonas_saccharophila_DSM_654__.RAST.CDS.2042.

Genes: Pelomonas_saccharophila_DSM_654__.RAST.CDS.3239, Pelomonas_saccharophila_DSM_654__.RAST.CDS.3238, Pelomonas_saccharophila_DSM_654__.RAST.CDS.3625, Pelomonas_saccharophila_DSM_654__.RAST.CDS.1725, Pelomonas_saccharophila_DSM_654__.RAST.CDS.1854, Pelomonas_saccharophila_DSM_654__.RAST.CDS.3161, Pelomonas_saccharophila_DSM_654__.RAST.CDS.3541, Pelomonas_saccharophila_DSM_654__.RAST.CDS.3390, Pelomonas_saccharophila_DSM_654__.RAST.CDS.4005, Pelomonas_saccharophila_DSM_654__.RAST.CDS.2042, Pelomonas_saccharophila_DSM_654__.RAST.CDS.4122, Pelomonas_saccharophila_DSM_654__.RAST.CDS.3237, Pelomonas_saccharophila_DSM_654__.RAST.CDS.378